A KEGG organism pathway
Organism: Cryptobacterium curtum (Prokaryotes > Bacteria > Actinomycetota > Cryptobacterium)
Projected from a reference pathway through KEGG orthologs, so not all of it need apply to this organism.

## Genes
- Ccur_03810: DNA-directed RNA polymerase subunit beta [K03043; EC 2.7.7.6]
- Ccur_03820: DNA-directed RNA polymerase subunit beta' [K03046; EC 2.7.7.6]
- Ccur_01450: DNA-directed RNA polymerase subunit alpha [K03040; EC 2.7.7.6]
- Ccur_07790: DNA-directed RNA polymerase, omega subunit [K03060; EC 2.7.7.6]
- Ccur_05550: hypothetical protein [K03048]

This pathway is RNA polymerase - Cryptobacterium curtum.
KEGG pathway ccu03020
Class: Genetic Information Processing > Transcription
